Pathway: Phosphonate and phosphinate metabolism - Bacillus cereus biovar anthracis CI
KEGG pathway bal00440
Organism: Bacillus cereus biovar anthracis CI (Prokaryotes > Bacteria > Bacilli > Bacillus)
Projected from a reference pathway through KEGG orthologs, so not all of it need apply to this organism.
Class: Metabolism > Metabolism of other amino acids

## Reactions
Phosphonoacetaldehyde => Acetaldehyde. Phosphonoacetaldehyde + H2O <=> Acetaldehyde + Orthophosphate (R00747, EC 3.11.1.1). Catalysed by phosphonoacetaldehyde hydrolase: phnX (BACI_c13600).
2-Aminoethylphosphonate => Phosphonoacetaldehyde. 2-Aminoethylphosphonate + Pyruvate <=> Phosphonoacetaldehyde + L-Alanine (R04152, EC 2.6.1.37). Catalysed by 2-aminoethylphosphonate-pyruvate transaminase: phnW (BACI_c13610).
